Carbohydrate-active enzymes of one genome, by CAZy family (locus or protein name [GenBank protein]).
Glycoside Hydrolases (GH) in 3 proteins; GlycosylTransferases (GT) in 18 proteins; Carbohydrate Esterases (CE) in 1 proteins

GH3 (2): NX757_05500 [WOB46001.1]; NX757_04960 [WOB47694.1]
GH18 (1): NX757_10090 [WOB46816.1]
GT2 (3): NX757_08830 [WOB46582.1]; NX757_05390 [WOB45980.1]; NX757_09640 [WOB46733.1]
GT4 (4): NX757_01530 [WOB47100.1]; NX757_05405 [WOB45982.1]; NX757_05450 [WOB45991.1]; NX757_05435 [WOB45988.1]
GT9 (3): NX757_01045 [WOB47759.1]; NX757_01050 [WOB47013.1]; NX757_07480 (WaaF) [WOB46358.1]
GT19 (1): NX757_02275 (LpxB) [WOB47765.1]
GT26 (1): NX757_09625 [WOB46730.1]
GT28 (2): NX757_07890 [WOB46420.1]; NX757_09300 (MurG) [WOB46670.1]
GT30 (1): NX757_02265 [WOB47226.1]
GT51 (1): NX757_03840 [WOB47490.1]
GT121 (2): NX757_01525 [WOB47099.1]; NX757_08465 [WOB46522.1]
CE11 (1): NX757_02295 (LpxC) [WOB47230.1]

This is Veillonella atypica G765s_culture10.